Lyases: phosphorus-oxygen lyases (EC 4.6) in the metabolic network seed_Seed190304_1 of Fusobacterium nucleatum subsp. nucleatum (strain ATCC 25586 / DSM 15643 / BCRC 10681 / CIP 101130 / JCM 8532 / KCTC 2640 / LMG 13131 / VPI 4355)

- 2-Phospho-4-(cytidine 5'-diphospho)-2-C-methyl-D-erythritol CMP-lyase (cyclizing) (rxn03910): CMP + 2-C-methyl-D-erythritol 2,4-cyclic diphosphate <=> 4-CDP-2-C-methyl-D-erythritol 2-phosphate [cytoplasm]. Genes: peg.267. EC 4.6.1.12
